Phosphatidylethanolamine biosynthesis in Fusarium euwallaceae

Class: Phospholipid metabolism. Proteins placed by automatic annotation (unreviewed entries).

Sub-pathway: phosphatidylethanolamine from CDP-diacylglycerol
Step 1 of 2: CDP-diacylglycerol--serine O-phosphatidyltransferase (EC 2.7.8.8). Genes: BHE90_011417 (A0A430LEL1)
  a CDP-1,2-diacyl-sn-glycerol + L-serine = a 1,2-diacyl-sn-glycero-3-phospho-L-serine + CMP + H(+) [RHEA:16913]
Step 2 of 2: phosphatidylserine decarboxylase (EC 4.1.1.65). Genes: PSD1 (BHE90_007457, A0A430LQT5)
  a 1,2-diacyl-sn-glycero-3-phospho-L-serine + H(+) = a 1,2-diacyl-sn-glycero-3-phosphoethanolamine + CO2 [RHEA:20828]

Not placed at a step:
Other members. Genes: BHE90_013481 (A0A430L8R4), BHE90_000896 (A0A430M991)
